DTTP biosynthesis in Bacteroides caccae CL03T12C61

Class: Pyrimidine metabolism. Proteins placed by automatic annotation (unreviewed entries).

Member: thymidylate synthase (EC 2.1.1.45). Genes: thyA (HMPREF1061_04211, I8UQQ9)
  dUMP + (6R)-5,10-methylene-5,6,7,8-tetrahydrofolate = 7,8-dihydrofolate + dTMP [RHEA:12104]
